L-serine biosynthesis in Gelatoporia subvermispora B

Class: Amino-acid biosynthesis. Proteins placed by automatic annotation (unreviewed entries).

Sub-pathway: L-serine from 3-phospho-D-glycerate
Step 2 of 3: phosphoserine transaminase (EC 2.6.1.52). Genes: CERSUDRAFT_113523 (M2R1G5)
  O-phospho-L-serine + 2-oxoglutarate = 3-phosphooxypyruvate + L-glutamate [RHEA:14329]
  4-(phosphooxy)-L-threonine + 2-oxoglutarate = (R)-3-hydroxy-2-oxo-4-phosphooxybutanoate + L-glutamate [RHEA:16573]
